DNA replication - Umezawaea sp. Da 62-37
KEGG pathway ume03030
Organism: Umezawaea sp. Da 62-37 (Prokaryotes > Bacteria > Actinomycetota > Umezawaea)
The steps and any description are KEGG's general ones. This genome's genes are matched to them by orthology.
Class: Genetic Information Processing > Replication and repair

A complex network of interacting proteins and enzymes is required for DNA replication. Generally, DNA replication follows a multistep enzymatic pathway. At the DNA replication fork, a DNA helicase (DnaB or MCM complex) precedes the DNA synthetic machinery and unwinds the duplex parental DNA in cooperation with the SSB or RPA. On the leading strand, replication occurs continuously in a 5 to 3 direction, whereas on the lagging strand, DNA replication occurs discontinuously by synthesis and joining of short Okazaki fragments. In prokaryotes, the leading strand replication apparatus consists of a DNA polymerase (pol III core), a sliding clamp (beta), and a clamp loader (gamma delta complex). The DNA primase (DnaG) is needed to form RNA primers. Normally, during replication of the lagging-strand DNA template, an RNA primer is removed either by an RNase H or by the 5 to 3 exonuclease activity of DNA pol I, and the DNA ligase joins the Okazaki fragments. In eukaryotes, three DNA polymerases (alpha, delta, and epsilon) have been identified. DNA primase forms a permanent complex with DNA polymerase alpha. PCNA and RFC function as a clamp and a clamp loader. FEN 1 and RNase H1 remove the RNA from the Okazaki fragments and DNA ligase I joins the DNA.

## Genes
* RM788_24870: exonuclease domain-containing protein [K02342; EC 2.7.7.7]
* RM788_29680: exonuclease domain-containing protein [K02342; EC 2.7.7.7]
* RM788_35975: DEDD exonuclease domain-containing protein [K02342; EC 2.7.7.7]
* dnaE (RM788_15780): DNA polymerase III subunit alpha [K02337; EC 2.7.7.7]
* RM788_26330: DNA polymerase III subunit gamma and tau [K02343; EC 2.7.7.7]
* RM788_26835: DNA polymerase III subunit delta' [K02341; EC 2.7.7.7]
* RM788_34785: DNA polymerase III subunit delta [K02340; EC 2.7.7.7]
* dnaN (RM788_25140): DNA polymerase III subunit beta [K02338; EC 2.7.7.7]
* dnaN (RM788_26625): DNA polymerase III subunit beta [K02338; EC 2.7.7.7]
* dnaB (RM788_24835): replicative DNA helicase [K02314; EC 5.6.2.3]
* dnaG (RM788_35160): DNA primase [K02316; EC 2.7.7.101]
* RM788_24820: single-stranded DNA-binding protein [K03111]
* RM788_33820: single-stranded DNA-binding protein [K03111]
* RM788_34135: single-stranded DNA-binding protein [K03111]
* RM788_44145: single-stranded DNA-binding protein [K03111]
* rnhA (RM788_38360): ribonuclease HI [K03469; EC 3.1.26.4]
* RM788_30515: bifunctional RNase H/acid phosphatase [K22316; EC 3.1.26.4, 3.1.3.73]
* RM788_16770: ribonuclease HII [K03470; EC 3.1.26.4]
* polA (RM788_15010): DNA polymerase I [K02335; EC 2.7.7.7]
* ligA (RM788_17475): NAD-dependent DNA ligase LigA [K01972; EC 6.5.1.2]
* ligA (RM788_44135): NAD-dependent DNA ligase LigA [K01972; EC 6.5.1.2]
* ligA (RM788_49885): NAD-dependent DNA ligase LigA [K01972; EC 6.5.1.2]
